EMBL GEMs Mycobacterium neoaurum VKM Ac 1815D: Glycerolipid metabolism
Organism: Mycobacterium neoaurum VKM Ac 1815D
3 reactions and 6 genes.
The model file names no subsystems; reactions are grouped by the subsystem or pathway that their identifiers have in BiGG, VMH, KEGG or MetaCyc, so a group may be only a fragment of its pathway.

reaction | equation | compartment | EC | gene rule | PMID
ALCD19y: Alcohol dehydrogenase  glycerol  NADP | D-Glyceraldehyde + H+ + Nicotinamide adenine dinucleotide phosphate - reduced → Glycerol + Nicotinamide adenine dinucleotide phosphate | cytosol | 1.1.1.72 | MyAD_RS13210 | -
DHAK: Dihydroxyacetone kinase | ATP + Dihydroxyacetone → ADP + Dihydroxyacetone phosphate + H+ | cytosol | 2.7.1.29 | MyAD_RS11310 or MyAD_RS03450 or MyAD_RS20570 | -
GLYALDDr: D-Glyceraldehyde dehydrogenase | D-Glyceraldehyde + H2O + Nicotinamide adenine dinucleotide → (R)-Glycerate + 2 H+ + Nicotinamide adenine dinucleotide - reduced | cytosol | 1.2.1.3 | exaC or MyAD_RS13520 | -

Genes: MyAD_RS13210, MyAD_RS11310, MyAD_RS03450, MyAD_RS20570, exaC, MyAD_RS13520